Pathway: Terpenoid backbone biosynthesis - Streptococcus equi subsp. zooepidemicus H70
KEGG pathway seq00900
Organism: Streptococcus equi subsp. zooepidemicus H70 (Prokaryotes > Bacteria > Bacilli > Streptococcus)
Projected from a reference pathway through KEGG orthologs, so not all of it need apply to this organism.
Class: Metabolism > Metabolism of terpenoids and polyketides

[C10-C20 isoprenoid biosynthesis, bacteria (module M00364, complete in this genome)]
(1) Dimethylallyl diphosphate + Isopentenyl diphosphate => Geranyl diphosphate. Dimethylallyl diphosphate + Isopentenyl diphosphate <=> Diphosphate + Geranyl diphosphate (R01658, EC 2.5.1.1). Catalysed by geranylgeranyl diphosphate synthase, type II: SZO_13770.
(2) Geranyl diphosphate + Isopentenyl diphosphate => trans,trans-Farnesyl diphosphate. Geranyl diphosphate + Isopentenyl diphosphate <=> Diphosphate + trans,trans-Farnesyl diphosphate (R02003, EC 2.5.1.10). Catalysed by geranylgeranyl diphosphate synthase, type II: SZO_13770.
(3) trans,trans-Farnesyl diphosphate + Isopentenyl diphosphate => Geranylgeranyl diphosphate. trans,trans-Farnesyl diphosphate + Isopentenyl diphosphate <=> Diphosphate + Geranylgeranyl diphosphate (R02061, EC 2.5.1.29). Catalysed by geranylgeranyl diphosphate synthase, type II: SZO_13770.

[C5 isoprenoid biosynthesis, mevalonate pathway (module M00095, partly present)]
(1) Acetyl-CoA <=> Acetoacetyl-CoA. 2 Acetyl-CoA <=> CoA + Acetoacetyl-CoA (R00238, EC 2.3.1.9). Catalysed by acetyl-CoA C-acetyltransferase: SZO_05190, SZO_05710.
(2) Acetoacetyl-CoA + Acetyl-CoA => (S)-3-Hydroxy-3-methylglutaryl-CoA. (S)-3-Hydroxy-3-methylglutaryl-CoA + CoA <=> Acetyl-CoA + H2O + Acetoacetyl-CoA (R01978, EC 2.3.3.10). Catalysed by hydroxymethylglutaryl-CoA synthase: SZO_08880.
(3) (S)-3-Hydroxy-3-methylglutaryl-CoA => (R)-Mevalonate. Reaction R02082. No gene is listed for this step.
(4) (R)-Mevalonate => (R)-5-Phosphomevalonate. ATP + (R)-Mevalonate <=> ADP + (R)-5-Phosphomevalonate (R02245, EC 2.7.1.36). Catalysed by mevalonate kinase: SZO_08830.
(5) (R)-5-Phosphomevalonate => (R)-5-Diphosphomevalonate. ATP + (R)-5-Phosphomevalonate <=> ADP + (R)-5-Diphosphomevalonate (R03245, EC 2.7.4.2). Catalysed by phosphomevalonate kinase: SZO_08850.
(6) (R)-5-Diphosphomevalonate => Isopentenyl diphosphate. ATP + (R)-5-Diphosphomevalonate <=> ADP + Orthophosphate + Isopentenyl diphosphate + CO2 (R01121, EC 4.1.1.33). Catalysed by diphosphomevalonate decarboxylase: SZO_08840.
(7) Isopentenyl diphosphate <=> Dimethylallyl diphosphate (R01123, EC 5.3.3.2). Catalysed by isopentenyl-diphosphate Delta-isomerase: SZO_08860.

[Further reactions]
  (S)-3-Hydroxy-3-methylglutaryl-CoA <=> (R)-Mevalonate. (R)-Mevalonate + CoA + 2 NAD+ <=> (S)-3-Hydroxy-3-methylglutaryl-CoA + 2 NADH + 2 H+ (R02081, EC 1.1.1.88). Catalysed by hydroxymethylglutaryl-CoA reductase: SZO_08870.
  4-(Cytidine 5'-diphospho)-2-C-methyl-D-erythritol => 2-Phospho-4-(cytidine 5'-diphospho)-2-C-methyl-D-erythritol. 4-(Cytidine 5'-diphospho)-2-C-methyl-D-erythritol + ATP <=> 2-Phospho-4-(cytidine 5'-diphospho)-2-C-methyl-D-erythritol + ADP (R05634, EC 2.7.1.148). Catalysed by 4-diphosphocytidyl-2-C-methyl-D-erythritol kinase: SZO_00860.
  trans,trans-Farnesyl diphosphate => di-trans,poly-cis-Undecaprenyl diphosphate. trans,trans-Farnesyl diphosphate + 8 Isopentenyl diphosphate <=> di-trans,poly-cis-Undecaprenyl diphosphate + 8 Diphosphate (R06447, EC 2.5.1.31). Catalysed by undecaprenyl diphosphate synthase: SZO_01990.

[Modules complete in this genome]
  C10-C20 isoprenoid biosynthesis, bacteria (M00364)
